Glutathione metabolism - Corynebacterium guangdongense
KEGG pathway cgf00480
Organism: Corynebacterium guangdongense (Prokaryotes > Bacteria > Actinomycetota > Corynebacterium)
Derived from the reference map by orthology, which does not show that the pathway is active here.
Class: Metabolism > Metabolism of other amino acids

Reactions:
  L-Glutamate => gamma-L-Glutamyl-L-cysteine. ATP + L-Glutamate + L-Cysteine <=> ADP + Orthophosphate + gamma-L-Glutamyl-L-cysteine (R00894, EC 6.3.2.2). Catalysed by glutamate---cysteine ligase / carboxylate-amine ligase: ybdK1 (CGUA_01560), ybdK3 (CGUA_11775).
  Glutathione => Cys-Gly + L-Glutamate. Glutathione + H2O <=> Cys-Gly + L-Glutamate (R00494, EC 3.4.19.13). Catalysed by gamma-glutamyltranspeptidase / glutathione hydrolase: capD (CGUA_04680).
  Cys-Gly => Glycine + L-Cysteine. Cys-Gly + H2O <=> L-Cysteine + Glycine (R00899, EC 3.4.11.1, 3.4.11.2). Catalysed by leucyl aminopeptidase: pepA (CGUA_08895); aminopeptidase N: pepN2 (CGUA_08140), pepN3 (CGUA_10600).
  Glutathione + L-Amino acid => (5-L-Glutamyl)-L-amino acid + Cys-Gly. Glutathione + L-Amino acid <=> Cys-Gly + (5-L-Glutamyl)-L-amino acid (R01262, EC 2.3.2.2). Catalysed by gamma-glutamyltranspeptidase / glutathione hydrolase: capD.
  R-S-Glutathione => R-S-Cysteinylglycine + L-Glutamate. R-S-Glutathione + H2O <=> R-S-Cysteinylglycine + L-Glutamate (R03916, EC 2.3.2.2). Catalysed by gamma-glutamyltranspeptidase / glutathione hydrolase: capD.
  R-S-Cysteinylglycine => S-Substituted L-cysteine + Glycine. R-S-Cysteinylglycine + H2O <=> S-Substituted L-cysteine + Glycine (R04951, EC 3.4.11.1, 3.4.11.2). Catalysed by leucyl aminopeptidase: pepA; aminopeptidase N: pepN2, pepN3.
  NADP+ => NADPH. Isocitrate + NADP+ <=> 2-Oxoglutarate + CO2 + NADPH + H+ (R00267, EC 1.1.1.42). Catalysed by isocitrate dehydrogenase: icd (CGUA_03005).
  NADP+ => NADPH. 6-Phospho-D-gluconate + NADP+ <=> D-Ribulose 5-phosphate + CO2 + NADPH + H+ (R01528, EC 1.1.1.44). Catalysed by 6-phosphogluconate dehydrogenase: gndA (CGUA_06530).
  NADP+ => NADPH. beta-D-Glucose 6-phosphate + NADP+ <=> D-Glucono-1,5-lactone 6-phosphate + NADPH + H+ (R02736, EC 1.1.1.363, 1.1.1.49). Catalysed by glucose-6-phosphate 1-dehydrogenase: zwf1 (CGUA_06930), zwf2 (CGUA_09750).
